UDP-alpha-D-glucuronate biosynthesis in Brevibacillus nitrificans

Class: Nucleotide-sugar biosynthesis. Proteins placed by automatic annotation (unreviewed entries).

Sub-pathway: UDP-alpha-D-glucuronate from UDP-alpha-D-glucose
Step 1 of 1: UDP-glucose 6-dehydrogenase (EC 1.1.1.22). Genes: EDM59_24970 (A0A3M8CZ60), EDM59_07515 (A0A3M8DLG1)
  UDP-alpha-D-glucose + 2 NAD(+) + H2O = UDP-alpha-D-glucuronate + 2 NADH + 3 H(+) [RHEA:23596]
